Protein biosynthesis > ribosome biogenesis > small ribosomal subunit (SSU) > SSU proteome > component RPS2
Panicum hallii, MapMan bin assignment (PLAZA 5.0)

Identifier: 17.1.3.1.2
Parent bin: Protein biosynthesis > ribosome biogenesis > small ribosomal subunit (SSU) > SSU proteome

Genes assigned to this bin (2):
- Pahal.2G070600
- Pahal.9G041700
